Organism: Fragaria vesca
Source: MapMan bin assignment (PLAZA 5.0)

Genes assigned to this bin (2):
- FvH4_7g32400
- FvH4_5g11030

MapMan bin: Solute transport > carrier-mediated transport > MFS superfamily > molybdate anion transporter (MOT2)
Identifier: 24.2.2.15
Parent bin: Solute transport > carrier-mediated transport > MFS superfamily
